A KEGG organism pathway
Organism: Streptomyces alboflavus (Prokaryotes > Bacteria > Actinomycetota > Streptomyces)
Derived from the reference map by orthology, which does not show that the pathway is active here.

Reaction sequence 1 (genes listed for only part of it):
(1) D-Glucose 1-phosphate => dTDP-glucose. dTTP + D-Glucose 1-phosphate <=> Diphosphate + dTDP-glucose (R02328, EC 2.7.7.24). Catalysed by glucose-1-phosphate thymidylyltransferase: SMD44_08259.
(2) dTDP-glucose => dTDP-4-oxo-6-deoxy-D-glucose. dTDP-glucose <=> dTDP-4-oxo-6-deoxy-D-glucose + H2O (R06513, EC 4.2.1.46). Catalysed by dTDP-glucose 4,6-dehydratase: SMD44_08258.
(3) dTDP-4-oxo-6-deoxy-D-glucose <=> dTDP-4-dehydro-beta-L-rhamnose (R06514, EC 5.1.3.13). Catalysed by dTDP-4-dehydrorhamnose 3,5-epimerase: rfbC (SMD44_08048).
(4) dTDP-4-dehydro-beta-L-rhamnose => dTDP-L-rhamnose. Reaction R02777. No gene is listed for this step.

Reaction sequence 2 (genes listed for only part of it):
(1) dTDP-4-oxo-6-deoxy-D-glucose => dTDP-3,4-dioxo-2,6-dideoxy-D-glucose. dTDP-4-oxo-6-deoxy-D-glucose <=> dTDP-3,4-dioxo-2,6-dideoxy-D-glucose + H2O (R05518, EC 4.2.1.159). Catalysed by dTDP-4-dehydro-6-deoxy-alpha-D-glucopyranose 2,3-dehydratase: SMD44_08278.
(2) dTDP-3,4-dioxo-2,6-dideoxy-D-glucose => dTDP-3-amino-2,3,6-trideoxy-4-keto-D-glucose. dTDP-3,4-dioxo-2,6-dideoxy-D-glucose + L-Glutamate <=> dTDP-3-amino-2,3,6-trideoxy-4-keto-D-glucose + 2-Oxoglutarate (R06631, EC 2.6.1.-). Catalysed by dTDP-3-amino-2,3,6-trideoxy-4-keto-D-glucose/dTDP-3-amino-3,4,6-trideoxy-alpha-D-glucose/dTDP-2,6-dideoxy-D-kanosamine transaminase: SMD44_08276.
(3) dTDP-3-amino-2,3,6-trideoxy-4-keto-D-glucose => dTDP-3-N,N-dimethylamino-2,3,6-trideoxy-4-keto-D-glucose. Reaction R11045. No gene is listed for this step.
(4) dTDP-3-N,N-dimethylamino-2,3,6-trideoxy-4-keto-D-glucose <=> dTDP-3-N,N-dimethylamino-4-oxo-2,3,6-trideoxy-L-allose (R11046, EC 5.1.3.-). Catalysed by 5-epimerase: rfbC (SMD44_08279).
(5) dTDP-3-N,N-dimethylamino-4-oxo-2,3,6-trideoxy-L-allose => dTDP-L-megosamine. Reaction R11047. No gene is listed for this step.

Further reactions:
dTDP-3-methyl-4-oxo-2,6-dideoxy-D-glucose <=> dTDP-3-methyl-4-oxo-2,6-dideoxy-L-allose (R08934, EC 5.1.3.-). Catalysed by 5-epimerase: rfbC.
dTDP-4-oxo-2,6-dideoxy-D-allose <=> dTDP-4-oxo-2,6-dideoxy-L-mannose (R06433, EC 5.1.3.-). Catalysed by 5-epimerase: rfbC.
dTDP-3-oxo-4,6-dideoxy-D-glucose => dTDP-3-amino-3,4,6-trideoxy-D-glucose. dTDP-3-oxo-4,6-dideoxy-D-glucose + L-Glutamate <=> dTDP-3-amino-3,4,6-trideoxy-D-glucose + 2-Oxoglutarate (R06426, EC 2.6.1.106). Catalysed by dTDP-3-amino-2,3,6-trideoxy-4-keto-D-glucose/dTDP-3-amino-3,4,6-trideoxy-alpha-D-glucose/dTDP-2,6-dideoxy-D-kanosamine transaminase: SMD44_08276.
dTDP-3-oxo-2,6-dideoxy-D-glucose <=> dTDP-2,6-dideoxy-D-kanosamine (R08928). Catalysed by dTDP-3-amino-2,3,6-trideoxy-4-keto-D-glucose/dTDP-3-amino-3,4,6-trideoxy-alpha-D-glucose/dTDP-2,6-dideoxy-D-kanosamine transaminase: SMD44_08276.
dTDP-6-deoxy-beta-L-talose <=> dTDP-L-rhamnose (R10279, EC 5.1.3.25). Catalysed by dTDP-L-rhamnose 4-epimerase: wbiB (SMD44_01306).

Compounds on the reference map, across all species:
D-Glucose 1-phosphate; dTDP-4-dehydro-beta-L-rhamnose; dTDP-glucose; dTDP-6-deoxy-beta-L-talose; dTDP-L-rhamnose; dTDP-4-amino-4,6-dideoxy-D-glucose; dTDP-D-glucuronate; dTDP-3,4-dioxo-2,6-dideoxy-D-glucose; dTDP-D-fucose; dTDP-4-dimethylamino-4,6-dideoxy-5-C-methyl-D-allose; dTDP-4-oxo-5-C-methyl-L-rhamnose; dTDP-4-amino-4,6-dideoxy-5-C-methyl-D-allose; dTDP-4-oxo-6-deoxy-D-glucose; dTDP-3-oxo-6-deoxy-D-glucose; dTDP-3-oxo-4,6-dideoxy-D-glucose; dTDP-3-amino-3,4,6-trideoxy-D-glucose; dTDP-D-desosamine; dTDP-6-deoxy-D-allose; dTDP-3-methyl-4-oxo-2,6-dideoxy-L-allose; dTDP-L-mycarose; Maltol; dTDP-L-megosamine; dTDP-L-olivose; dTDP-L-oleandrose; dTDP-4-oxo-2,6-dideoxy-D-glucose; dTDP-3-amino-3,6-dideoxy-D-glucose; dTDP-4-oxo-6-deoxy-D-allose; dTDP-4-oxo-2,6-dideoxy-L-mannose; dTDP-4-oxo-2,6-dideoxy-D-allose; dTDP-D-mycaminose; dTDP-3-amino-2,3,6-trideoxy-4-keto-D-glucose; dTDP-5-dimethyl-L-lyxose; dTDP-3-oxo-2,6-dideoxy-D-glucose; dTDP-2,6-dideoxy-D-kanosamine; dTDP-D-angolosamine; dTDP-4-oxo-2,3,6-trideoxy-D-glucose; dTDP-4-amino-2,3,4,6-tetradeoxy-D-glucose; dTDP-D-forosamine; dTDP-3-methyl-4-oxo-2,6-dideoxy-D-glucose; dTDP-3-amino-3,6-dideoxy-alpha-D-galactopyranose; dTDP-3-dimethylamino-3,6-dideoxy-alpha-D-galactopyranose; dTDP-3-dehydro-6-deoxy-alpha-D-galactopyranose; dTDP-3-acetamido-3,6-dideoxy-alpha-D-galactopyranose; dTDP-alpha-D-fucofuranose; dTDP-3-O-methyl-4-oxo-2,6-dideoxy-L-mannose; dTDP-3-N,N-dimethylamino-2,3,6-trideoxy-4-keto-D-glucose; dTDP-3-N,N-dimethylamino-4-oxo-2,3,6-trideoxy-L-allose; dTDP-4-hydroxyamino-4,6-dideoxy-alpha-D-glucose; dTDP-4-deoxy-4-thio-alpha-D-digitoxose; dTDP-3-O-methyl-beta-L-rhamnose; dTDP-4-oxo-alpha-D-xylose; dTDP-4-oxo-2-deoxy-alpha-D-pentos-2-ene; dTDP-4-oxo-2-deoxy-beta-L-xylose; dTDP-4-amino-2,4-dideoxy-beta-L-xylose; dTDP-4-methylamino-2,4-dideoxy-beta-L-xylose; dTDP-4-ethylamino-3-O-methyl-2,4-dideoxy-L-threo-pentopyranose; dTDP-3-methyl-4-oxo-alpha-D-ribopyranose; dTDP-madurosamine

The pathway described above: Polyketide sugar unit biosynthesis - Streptomyces alboflavus
KEGG pathway salf00523
Class: Metabolism > Metabolism of terpenoids and polyketides

Related pathways:
Novobiocin biosynthesis; Amino sugar and nucleotide sugar metabolism; Streptomycin biosynthesis; Biosynthesis of enediyne antibiotics
